L-arginine biosynthesis in Octadecabacter antarcticus 307

Class: Amino-acid biosynthesis. Proteins placed by automatic annotation (unreviewed entries).

Sub-pathway: N(2)-acetyl-L-ornithine from L-glutamate
Step 1 of 4: amino-acid N-acetyltransferase (EC 2.3.1.1); glutamate N-acetyltransferase (EC 2.3.1.35). Genes: argJ (OAN307_c46640, M9RE41)
  L-glutamate + acetyl-CoA = N-acetyl-L-glutamate + CoA + H(+) [RHEA:24292]
  N(2)-acetyl-L-ornithine + L-glutamate = N-acetyl-L-glutamate + L-ornithine [RHEA:15349]
Step 2 of 4: acetylglutamate kinase (EC 2.7.2.8). Genes: argB (OAN307_c43800, M9RDB5)
  N-acetyl-L-glutamate + ATP = N-acetyl-L-glutamyl 5-phosphate + ADP [RHEA:14629]
Step 3 of 4: N-acetyl-gamma-glutamyl-phosphate reductase (EC 1.2.1.38). Genes: argC (OAN307_c21960, M9R7T3)
  N-acetyl-L-glutamate 5-semialdehyde + phosphate + NADP(+) = N-acetyl-L-glutamyl 5-phosphate + NADPH + H(+) [RHEA:21588]
Step 4 of 4: acetylornithine transaminase (EC 2.6.1.11). Genes: argD (OAN307_c37280, M9RAG6)
  N(2)-acetyl-L-ornithine + 2-oxoglutarate = N-acetyl-L-glutamate 5-semialdehyde + L-glutamate [RHEA:18049]

Sub-pathway: carbamoyl phosphate from bicarbonate
Step 1 of 1: carbamoyl-phosphate synthase (glutamine-hydrolyzing) (EC 6.3.5.5). Genes: carA (OAN307_c17020, M9R3Z9)
  hydrogencarbonate + L-glutamine + 2 ATP + H2O = carbamoyl phosphate + L-glutamate + 2 ADP + phosphate + 2 H(+) [RHEA:18633]
  L-glutamine + H2O = L-glutamate + NH4(+) [RHEA:15889]
Step 1 of 1: carbamoyl-phosphate synthase (glutamine-hydrolyzing) (EC 6.3.5.5); carbamoyl-phosphate synthase (ammonia) (EC 6.3.4.16). Genes: carB (OAN307_c09950, M9RAC9)
  hydrogencarbonate + L-glutamine + 2 ATP + H2O = carbamoyl phosphate + L-glutamate + 2 ADP + phosphate + 2 H(+) [RHEA:18633]
  hydrogencarbonate + NH4(+) + 2 ATP = carbamoyl phosphate + 2 ADP + phosphate + 2 H(+) [RHEA:18029]

Sub-pathway: L-arginine from L-ornithine and carbamoyl phosphate
Step 2 of 3: argininosuccinate synthase (EC 6.3.4.5). Genes: argG (OAN307_c46980, M9RBT2)
  L-citrulline + L-aspartate + ATP = 2-(N(omega)-L-arginino)succinate + AMP + diphosphate + H(+) [RHEA:10932]
Step 3 of 3: argininosuccinate lyase (EC 4.3.2.1). Genes: argH1 (OAN307_c02110, M9R2L0), argH2 (OAN307_c42450, M9RBT5)
  2-(N(omega)-L-arginino)succinate = fumarate + L-arginine [RHEA:24020]
